Regulon: PK15612.1 targets (part 1 of 2)
Species: Cannabis sativa
Database: PlantRegMap
Method: promoter scan with the factor's binding motif, no further support

Genes with the motif in their promoter (2865):
PK04813.1_2, PK23995.2_2, PK01969.1_3, PK01972.4_4, PK00114.1, PK27750.1_2, PK09942.1_3, PK05757.1, PK27289.2, PK04986.1_4, PK25618.1, PK02684.2, PK09965.1, PK14909.1_2, PK04744.1, PK21733.1, PK22115.1_3, PK09266.1_4, PK09979.1_5, PK10941.1_3, PK26297.1_2, PK22729.2, PK06881.1_2, PK23671.1, PK02407.1,
PK29092.1_2, PK01972.3_3, PK18873.1_3, PK08635.1_2, PK27462.1, PK19601.1_2, PK20326.1_2, PK29646.1_2, PK15839.1_2, PK10243.1_3, PK13985.2, PK03405.1_2, PK02083.4_2, PK14756.4_4, PK02997.1_4, PK02684.3, PK20720.4, PK11466.1, PK08155.1, PK09855.3_3, PK22740.1_3, PK21560.3, PK22184.1, PK07129.1_3, PK07762.1,
PK03191.1_2, PK10433.5, PK00079.2, PK18417.1, PK05403.2_2, PK18672.1, PK26362.2, PK25354.1, PK29047.1, PK22832.1_2, PK19527.3, PK19026.2_2, PK10964.1, PK24936.1_2, PK24541.1_3, PK10465.2, PK05752.2_2, PK20536.1_2, PK26251.1_2, PK04224.1, PK06290.1_2, PK20443.1, PK28379.1, PK04660.2, PK06693.1,
PK28123.1_2, PK15966.1_2, PK25682.1_2, PK12299.1, PK09442.1, PK25099.1, PK03330.1, PK16382.1, PK06719.1, PK28034.1, PK04252.2_2, PK20948.1_2, PK11280.1, PK25494.1, PK28935.1, PK22985.1, PK16360.5, PK14086.1_2, PK07069.1_2, PK03058.3_4, PK10746.3, PK20412.1, PK26089.1, PK11565.1_2, PK01388.6_2,
PK07972.1, PK06216.1_3, PK07197.1_2, PK06290.2, PK04899.2_2, PK03654.1, PK18672.2, PK05880.1_2, PK21370.1_2, PK25560.1, PK07754.1_4, PK20569.1_2, PK12746.1_2, PK18659.1_2, PK20283.1_2, PK13698.1_2, PK04748.2, PK03928.1, PK21770.1_4, PK02152.1_2, PK11977.3_3, PK06612.2_3, PK06147.1, PK23544.1, PK13766.3,
PK04941.1_2, PK14661.1_2, PK15521.1, PK26066.1_2, PK12959.1, PK08469.2, PK19437.1, PK20259.1, PK16205.1, PK12427.1_6, PK16167.1_3, PK11032.1, PK22115.1_2, PK17959.1_2, PK04633.1, PK04748.1_2, PK08635.1_4, PK29010.1, PK14553.1_2, PK01927.2_3, PK09721.1_2, PK06390.1_3, PK01337.1_2, PK14553.1, PK22260.1_4,
PK03054.1_2, PK15712.2, PK06734.1_3, PK26365.1, PK06357.4, PK10617.1_2, PK03928.3, PK19255.1, PK28748.1_2, PK07955.1_2, PK23379.1, PK11054.3, PK09275.2_2, PK28528.1, PK20027.1, PK10840.4, PK00885.3, PK05843.4_3, PK06796.3, PK16436.1_2, PK06916.1, PK04432.1_2, PK15441.1_2, PK00102.1, PK27808.1_2,
PK11524.1_5, PK05616.1, PK02970.1_3, PK22243.1_2, PK00761.1_2, PK26805.1_4, PK13887.1, PK27809.1_2, PK16028.2_2, PK10902.1, PK06187.1_2, PK00764.1_2, PK06365.1, PK25218.1, PK10913.1, PK06512.4, PK10903.2, PK16213.2, PK22171.3_2, PK20948.1_6, PK11858.4, PK17720.1, PK12347.2, PK00133.1, PK01656.2_3,
PK00876.2_2, PK07214.1_2, PK13611.1_5, PK18977.1, PK10377.2_3, PK26006.1_2, PK15202.1_3, PK14700.1_3, PK13561.1_4, PK17036.1, PK05403.2, PK00736.2_2, PK12601.1_2, PK22891.1, PK15907.1_2, PK28630.1_5, PK07426.1_3, PK17241.2, PK17468.1, PK14640.1, PK03861.11, PK21681.1_2, PK17751.3, PK23196.1, PK16028.1,
PK20200.1_4, PK17830.1_2, PK10341.1_2, PK23132.1_3, PK04305.1_2, PK13085.1, PK11949.3, PK00845.1, PK19119.1, PK22718.1_2, PK17819.1, PK22018.1, PK13334.1_3, PK01433.2_2, PK15042.1, PK13698.1, PK03643.1, PK24021.1, PK00154.1, PK06917.1, PK16834.1_2, PK13136.7, PK09939.1_5, PK24850.1, PK10784.2,
PK24275.1_2, PK28830.1_2, PK20784.1, PK09446.1_8, PK20337.1_3, PK26275.1_3, PK05643.1_2, PK11366.1, PK25682.1_3, PK22411.1_2, PK24541.1_2, PK09196.1, PK17107.1, PK05544.1, PK13781.1, PK16853.1, PK18110.1, PK13486.1, PK28079.1, PK22323.1, PK11317.1, PK03261.2_3, PK11240.4, PK24381.1_2, PK28775.1_3,
PK27070.1_621, PK19794.1, PK27577.1, PK05117.2_2, PK03362.1_2, PK08474.1, PK04754.1_2, PK02054.1, PK27327.1, PK16583.1, PK05531.1_3, PK02546.2, PK18680.2, PK17963.1, PK09991.1, PK03347.1_3, PK29547.1, PK28248.1, PK27471.1, PK08335.1, PK04129.2_3, PK27184.1_2, PK24471.1, PK02382.1, PK15400.1_2,
PK04301.1_2, PK25646.1_2, PK04394.1, PK06496.1, PK11280.1_2, PK08796.2_2, PK11116.1, PK26352.1_2, PK09370.1, PK27660.1_2, PK25144.1, PK14828.1, PK24625.1_2, PK08805.1_2, PK22067.2, PK24284.1, PK01702.1_2, PK24312.1, PK15122.1_2, PK05270.1, PK23554.1_3, PK01142.1, PK20329.1, PK23299.1_36, PK16462.1_2,
PK08681.4, PK05912.3, PK09654.1_2, PK05462.1, PK28412.1_4, PK08424.2_3, PK00260.1_169, PK04477.1_4, PK14567.1, PK24276.1, PK14228.2, PK22897.1_2, PK24877.1, PK03395.2, PK05128.1, PK00184.5, PK06301.1, PK13503.1_4, PK16025.1, PK08635.1_3, PK26801.1, PK27244.1, PK06661.1_2, PK25248.1_2, PK04492.1_3,
PK17959.1, PK05989.2, PK17846.1_4, PK06604.1_2, PK10902.1_2, PK26934.1_3, PK19026.1_2, PK03454.1_4, PK02083.2_2, PK00915.1_5, PK18082.2, PK23982.2_4, PK03766.1, PK01971.1, PK03914.1_2, PK17293.1_2, PK17077.1_3, PK03003.1, PK08613.1, PK28315.1, PK03904.1_2, PK01622.1, PK15400.2_3, PK22889.1_2, PK06246.1_4,
PK21444.1_2, PK16037.1_2, PK11070.1_3, PK27547.1_2, PK14385.1, PK02583.1, PK21188.2_2, PK23379.1_2, PK03854.3, PK11871.1, PK02512.1, PK29585.1_3, PK11603.1_2, PK21243.1, PK02680.1, PK14440.1_4, PK23456.1_6, PK15279.2_3, PK24663.2, PK06129.4_3, PK00172.2, PK05224.1, PK21534.1_3, PK10145.2, PK28755.1_4,
PK18035.1_2, PK14918.1, PK05395.1, PK26271.1, PK08950.1_7, PK27235.1, PK20054.1_2, PK17519.2_2, PK00136.8, PK01594.1, PK07499.1_3, PK01477.1, PK28228.1_3, PK03494.3_2, PK28630.1_2, PK04432.1, PK00136.3, PK28057.1_2, PK01311.1_2, PK05923.1, PK06133.1, PK03104.1, PK26195.1, PK22294.1, PK23517.1,
PK03232.2, PK01655.1, PK22733.1, PK05356.1, PK12508.1, PK00945.1, PK08728.1, PK03836.1_5, PK28998.1, PK19257.1_2, PK27150.1_2, PK08624.1_2, PK20019.1, PK09411.2, PK08656.1, PK01228.6_3, PK29288.1, PK27809.1_3, PK10300.6, PK13689.1_2, PK23615.1, PK06485.1, PK23531.1, PK03628.1, PK01009.1_2,
PK03104.1_3, PK06439.1, PK21864.4_2, PK22870.1_4, PK16046.1, PK21484.1, PK00698.1, PK13582.3, PK08974.3, PK12114.1_2, PK12075.1, PK24746.1_3, PK19593.1_2, PK06246.1_5, PK06593.2_6, PK11470.2_2, PK20078.1, PK29283.1_2, PK11025.1, PK28976.1, PK06691.2, PK26090.1, PK13689.1_4, PK05128.2_2, PK07214.1,
PK26114.1_2, PK03209.3, PK03600.2, PK08811.1, PK01762.1, PK02607.1, PK07532.1_3, PK09405.1_2, PK13236.1_2, PK13924.2, PK00876.2, PK16155.1_2, PK01618.6, PK28630.1_3, PK25510.2, PK16299.1_209, PK09228.2_2, PK01853.1_2, PK02899.2, PK14698.1, PK09089.1_6, PK09405.2_2, PK08986.1, PK17723.1_4, PK03261.2,
PK17607.1_2, PK06738.1, PK17531.2, PK07684.3, PK16050.1_3, PK00075.1_3, PK02799.1_2, PK17016.1_2, PK24600.1_2, PK29232.1, PK03189.1_3, PK13693.1, PK03122.1_3, PK23101.1, PK04256.2_2, PK02153.2_2, PK02278.3_2, PK11631.1_2, PK16264.1_2, PK03654.1_2, PK14675.1, PK09052.1, PK19070.1_2, PK01337.1, PK29679.1,
PK19173.3_38, PK09654.1_4, PK29207.1, PK09254.1, PK21461.1, PK01810.1, PK04162.1_3, PK11070.1_6, PK11871.1_2, PK11524.1_4, PK28775.1, PK19110.1, PK02664.2_3, PK00260.1_154, PK17802.1, PK11680.1_2, PK04906.1, PK10784.1, PK00237.1, PK09254.1_2, PK24980.1, PK00736.3, PK26705.1_2, PK28148.1, PK08342.1_2,
PK16624.2, PK13535.1, PK16839.1, PK07193.1, PK22139.1, PK09435.1_5, PK19026.1, PK29234.1, PK27660.1, PK14167.2, PK17021.1_2, PK10238.1_4, PK09812.2, PK04463.1, PK14476.1_2, PK15059.1_2, PK03905.2_3, PK04061.1_3, PK00764.1, PK21162.1, PK11739.1, PK23493.1_11, PK20841.1_3, PK15966.1, PK01855.1,
PK22008.1_2, PK05117.2, PK07305.1_2, PK10548.1, PK18558.1_3, PK03291.2_2, PK03854.7, PK17519.2_3, PK25803.1_2, PK10612.1_2, PK02496.2_2, PK25828.1_3, PK12325.1_3, PK11446.1_3, PK09709.2, PK11373.1_2, PK24100.1, PK20064.1, PK26756.1_2, PK22368.1_2, PK12273.1, PK17188.1, PK12557.2_2, PK09266.1_2, PK25246.1_2,
PK13798.1, PK04498.1, PK05266.1, PK03035.1, PK29782.1, PK24034.1_2, PK19726.1, PK20656.1_3, PK12961.1, PK03045.2_3, PK22196.1_3, PK29648.1_2, PK12067.1, PK06614.4_143, PK02464.1_3, PK03195.2_2, PK16942.1, PK01146.3, PK06486.1_2, PK29664.1_2, PK09005.1, PK06049.1, PK12180.1, PK06600.1, PK16755.1,
PK18048.1, PK26841.1_2, PK10359.1_3, PK04153.1, PK01702.1, PK18221.1, PK12041.2, PK16520.1, PK29139.1, PK06134.1_3, PK29064.1_5, PK28755.1_3, PK06170.2_3, PK04417.2, PK24228.1, PK25591.1, PK13931.1_2, PK10433.2_2, PK17830.1, PK06496.2, PK06602.1_3, PK06113.1, PK09664.2, PK09511.1, PK24421.1,
PK29320.1, PK15366.1, PK04776.1, PK15921.1_3, PK07700.1, PK14658.1, PK16813.2, PK13991.1, PK20220.1_2, PK17391.1_2, PK24300.1, PK17175.1, PK10029.1_3, PK06669.3_2, PK24383.1, PK29794.1_4, PK24416.1_2, PK22802.1_2, PK16415.1_2, PK01269.4, PK23718.2, PK12695.1_2, PK15762.1_4, PK15101.2, PK09744.1_2,
PK23185.1_2, PK29306.1, PK10465.1, PK01217.1, PK27025.1_2, PK17545.1_4, PK16061.1, PK02603.1, PK01036.1_3, PK19859.1_2, PK26362.2_2, PK00845.1_2, PK27008.1_5, PK26457.1, PK08749.1, PK09665.1, PK15096.1, PK29074.1, PK12205.1_2, PK10213.2, PK02082.1, PK06211.1_2, PK21560.2, PK16854.3, PK14756.5_2,
PK06614.4_190, PK12601.1, PK18140.2, PK29232.1_2, PK04676.1, PK23844.1, PK26692.1, PK22287.1, PK01190.3, PK07075.1, PK02293.2_4, PK03492.1, PK11261.3, PK02583.1_2, PK13698.1_3, PK07774.1, PK09405.1, PK14756.4_3, PK08179.1, PK01433.2, PK00713.2, PK11949.4, PK01146.3_2, PK01972.7_3, PK20721.2,
PK29481.1, PK18703.1, PK23392.1_2, PK21105.2, PK01487.1_797, PK06792.2, PK21243.1_3, PK21088.1_5, PK17552.1, PK15117.2, PK10840.2, PK03209.3_3, PK09603.1_3, PK12317.2, PK19848.1, PK08317.1, PK08225.2_3, PK03104.1_2, PK29634.1, PK15390.1_6, PK16415.1, PK27798.1, PK00736.3_2, PK19461.1, PK00065.2,
PK01915.3_3, PK14490.2, PK03298.1_2, PK14638.1_3, PK04499.1_3, PK15671.2_2, PK13650.2_3, PK00364.1_2, PK28968.1_2, PK20933.1_2, PK14006.1, PK11100.1_4, PK28096.1_2, PK07830.1, PK11100.1_3, PK18093.1_2, PK01029.1, PK10377.3_3, PK14451.1_5, PK29539.1, PK05563.2, PK04941.1_4, PK22641.1_2, PK05323.1, PK15652.1,
PK15288.1, PK01720.1_2, PK09518.1, PK16752.1, PK24324.1, PK21591.1, PK10056.1, PK17748.1, PK24861.2, PK21773.1_2, PK24730.1, PK22802.1, PK09326.3_6, PK13941.1, PK20389.1_3, PK08609.2, PK16332.1, PK01401.1, PK14571.1, PK11949.6, PK10953.3_2, PK04061.2_2, PK07126.1_2, PK17188.1_5, PK08260.1_2,
PK04417.2_2, PK06450.1, PK18659.1, PK03600.1, PK24526.1, PK00869.2, PK25928.1, PK28148.1_2, PK12959.1_2, PK04111.2, PK02488.1_2, PK18195.1_2, PK17607.1_3, PK04776.1_2, PK04940.1_2, PK08932.1, PK29536.1, PK19720.1, PK09405.2, PK08156.1, PK05901.2_2, PK03928.1_2, PK12663.2, PK14256.1_2, PK15400.1_3,
PK15962.2, PK13201.1, PK15390.1_5, PK21560.2_2, PK05784.5, PK02282.3, PK04838.1_3, PK25588.1, PK28563.1, PK16106.1, PK14049.2, PK06749.1, PK01661.1_3, PK12775.2_2, PK18889.1_3, PK16502.1_3, PK06364.1, PK12123.1, PK02083.4, PK24499.1, PK26559.1, PK01465.1_2, PK10032.3, PK23299.1_34, PK09326.2_3,
PK15762.1_3, PK01915.3_2, PK11505.1, PK18998.1, PK05276.1, PK10263.1_2, PK02677.2_43, PK03988.1_5, PK15715.1, PK25745.1, PK27433.1, PK27299.1_3, PK01693.1_2, PK15472.1, PK19216.1_2, PK02084.1, PK15030.1, PK06960.1_3, PK01477.1_2, PK11680.1, PK27763.1, PK26797.1, PK04662.1, PK17558.1, PK02802.3_2,
PK09939.2, PK15266.1, PK01759.1_2, PK18884.2, PK08102.1, PK02691.4, PK08812.1, PK13561.1, PK01969.1_2, PK14424.1, PK10448.1, PK09584.1_4, PK04837.1_2, PK14127.1, PK12818.3, PK05767.1, PK04091.1_3, PK28968.1, PK05445.1_2, PK05572.6_2, PK24762.1, PK09326.2_6, PK04897.1_8, PK13561.1_3, PK15757.1_2,
PK27700.1, PK07384.1_2, PK25463.1, PK03600.1_2, PK13616.1_2, PK24995.1_2, PK28467.1, PK18624.1_2, PK03035.2, PK10300.6_3, PK15239.1, PK08422.1, PK12697.1, PK24982.1, PK11054.3_2, PK20963.1_3, PK20761.1, PK01494.1, PK28108.1, PK01661.1, PK15323.2_5, PK21296.2_4, PK03854.2, PK08338.1, PK17954.1_3,
PK04078.1_3, PK28168.1_3, PK14682.2_2, PK16636.1_3, PK25433.1, PK03407.1_2, PK08282.2_2, PK04648.1, PK18836.1_2, PK16250.2_9, PK11505.1_2, PK00052.1_2, PK11054.3_3, PK04117.2_4, PK25710.1, PK02987.4_177, PK00682.1_4, PK01670.1_4, PK19656.1, PK02718.1_2, PK02877.1, PK06795.1, PK24732.1_2, PK01737.2, PK16457.2_7,
PK10979.1_2, PK02496.5_4, PK05843.4_2, PK29295.1, PK15831.1_3, PK16296.2_2, PK25130.1, PK20314.1, PK22948.1_2, PK22730.1_4, PK29017.1, PK23299.1_32, PK14270.1_2, PK04685.1_2, PK10187.2, PK20724.1_2, PK12112.15_2, PK21511.1, PK14673.1_4, PK01468.2, PK25653.2, PK10173.1_2, PK00311.1, PK16639.1_3, PK01927.1_4,
PK06545.1, PK02631.1, PK23585.1, PK10319.1_3, PK26507.1, PK03905.2_5, PK19252.1, PK09827.1_2, PK03347.3_3, PK12592.1_2, PK05832.1, PK22307.1, PK02182.1, PK20724.1, PK09702.1, PK27448.1, PK28847.1, PK21370.1, PK29557.1, PK09326.2_2, PK05220.1, PK11340.2, PK00803.1, PK29455.1_3, PK11597.1_3,
PK15313.1, PK23616.1, PK27501.1_4, PK07934.1_2, PK13119.1_3, PK01730.1_2, PK10953.4, PK06364.2_4, PK00102.3, PK07415.1, PK29688.1, PK29640.1_2, PK27263.1, PK01009.1_3, PK05100.2_3, PK01566.1, PK26075.1, PK00826.1_3, PK14045.1_2, PK01590.2, PK25293.1_74, PK26596.1, PK04292.1, PK04161.1, PK26968.1,
PK13616.1, PK07949.1_3, PK25215.1, PK12131.4_2, PK21729.1, PK17369.9_18, PK19724.1, PK10418.2, PK10840.3, PK29528.1, PK11231.1_2, PK11018.1_63, PK28748.1, PK29240.1_2, PK04941.1_3, PK15295.1, PK27070.1_612, PK14300.2_2, PK13136.18, PK11723.1, PK19527.1_2, PK20560.1, PK00932.2, PK04876.2_2, PK21001.1_2,
PK10840.5, PK23777.2, PK23409.1_2, PK01693.1, PK19019.1, PK24142.1, PK13214.1_2, PK17212.1, PK13116.1_2, PK14710.1, PK16894.1, PK11756.1, PK27768.1_2, PK09051.1_4, PK07529.1_3, PK02677.2_120, PK14168.1, PK03854.4, PK20963.1_2, PK06995.4, PK12347.2_2, PK07955.1, PK16296.1, PK02586.1, PK11070.2_4,
PK11295.1, PK09530.1, PK10133.1, PK02768.1, PK23550.1_2, PK25182.1_2, PK10359.1_4, PK01970.1_29, PK09182.1_2, PK07690.1_3, PK24921.1_3, PK12466.1, PK06681.2_3, PK02698.1, PK12719.1, PK04674.1, PK13965.1, PK06787.1, PK05303.5, PK27197.1, PK07091.1_2, PK02407.1_2, PK00841.1, PK14968.1_3, PK23245.1,
PK09855.3_2, PK06512.2, PK05707.2_5, PK00309.1_2, PK00172.2_2, PK22453.1_3, PK13844.1_3, PK21484.1_2, PK01969.2, PK18130.2, PK25618.1_2, PK23555.1_3, PK24600.1, PK01045.4, PK09539.1_2, PK10122.6, PK15922.1, PK26661.1_2, PK02464.1_4, PK06497.1_2, PK14971.1, PK05249.3, PK17266.2, PK13308.1, PK09585.1,
PK07505.1, PK09241.1, PK04372.1_3, PK15472.1_2, PK14298.1, PK29679.1_2, PK27236.1, PK06792.1, PK23555.1_2, PK16054.1, PK16230.1, PK16205.2, PK29646.1, PK13887.1_2, PK10821.1_3, PK03494.3_3, PK22475.2, PK28029.1, PK13924.1, PK24947.1, PK02928.1, PK12413.1_4, PK17369.9_3, PK09326.1_2, PK05880.1,
PK18035.1, PK05982.1, PK03635.1, PK02143.1, PK12646.1, PK03978.1_7, PK16496.2, PK11503.1, PK27986.1_2, PK00984.1_2, PK25127.1_2, PK22067.2_3, PK17840.1, PK03978.1_3, PK20590.1, PK04492.3, PK13334.1_2, PK07946.2, PK06588.2, PK28055.1_2, PK27289.1, PK07708.1, PK12437.1_2, PK22649.1, PK06691.1,
PK05530.1, PK04499.1_2, PK22115.1, PK08805.1, PK00798.1_2, PK11261.3_3, PK11801.3_4, PK11650.1, PK09539.1, PK03421.1, PK09335.1, PK02887.2, PK18191.1, PK19125.1_3, PK10305.1_3, PK02823.2_2, PK17819.1_2, PK17188.1_2, PK11617.3_2, PK00039.14, PK25182.1_3, PK03854.6, PK05117.1_3, PK17538.1, PK00579.1_3,
PK29474.1, PK28214.1, PK13590.1, PK20365.1, PK15484.1_4, PK14366.1, PK16897.1_5, PK00509.1, PK22260.1_3, PK17241.1, PK28837.1, PK02529.2, PK09987.1, PK07151.1, PK28815.1, PK15329.1_3, PK01127.1_2, PK04417.3_2, PK14968.1_4, PK14393.1_3, PK21280.1, PK20560.2, PK02200.1, PK17369.3_3, PK16398.1_2,
PK08191.1, PK10041.1, PK19278.1, PK26297.1, PK15584.1_4, PK13194.1, PK16364.1_3, PK17738.1, PK18410.1_2, PK13172.1, PK21681.1, PK11975.1, PK21570.3_2, PK02648.4, PK05433.1_2, PK14763.1, PK04273.2, PK13954.1_5, PK22659.1_2, PK14398.2, PK22046.1, PK03628.1_2, PK12090.1, PK02265.1_2, PK17738.1_3,
PK15801.1, PK22761.1_2, PK23267.1_2, PK14228.1, PK22018.1_2, PK24995.1_3, PK29811.1_2, PK21227.1_3, PK14968.1, PK07558.1_2, PK03232.2_2, PK12210.1_2, PK02799.1_3, PK10029.1_2, PK17693.1_2, PK29199.1, PK02271.1_4, PK08796.2, PK02608.1_2, PK20536.1, PK21611.1, PK11834.1_2, PK18375.1, PK11257.1, PK19271.1_2,
PK06498.1, PK26838.1, PK10167.1_4, PK12151.1, PK11070.1_4, PK00572.1_2, PK06546.1, PK04103.1_4, PK22894.1_2, PK00280.2_2, PK29667.1, PK04253.2, PK03407.1, PK02677.1_37, PK15857.1, PK00133.1_2, PK08497.1, PK02265.1_4, PK21054.1, PK23392.1, PK20948.1, PK19466.1, PK03295.1_3, PK28486.1, PK19588.1_2,
PK16462.2_2, PK27607.1_2, PK02271.1, PK21684.1_2, PK04876.2, PK18657.1, PK08814.1_2, PK10468.1_2, PK02677.1_69, PK27928.1_2, PK12849.3, PK11756.1_4, PK24995.1, PK14398.2_2, PK15400.1_4, PK24954.1, PK13965.1_2, PK21162.1_2, PK21280.1_2, PK14292.1_2, PK16752.1_2, PK14084.1, PK09441.1_2, PK19030.1_4, PK01993.1,
PK21151.1_3, PK09171.2, PK08157.2, PK08225.2_2, PK16167.1_5, PK27616.1_2, PK16258.4_2, PK23531.1_2, PK01311.1_3, PK17077.2_3, PK03242.3_2, PK06450.1_2, PK29234.1_2, PK06365.2, PK04246.1, PK29051.1, PK16061.1_2, PK20814.1_2, PK28387.1, PK07760.1, PK24663.2_2, PK10052.4_2, PK20582.1_2, PK16506.1_20, PK06612.3_4,
PK02083.3_2, PK03861.3, PK02271.1_5, PK00719.1, PK10433.5_3, PK29628.1, PK10875.1_3, PK21257.1_3, PK03956.1_2, PK27842.1_3, PK20974.1, PK11526.1_4, PK27184.1, PK06612.3_3, PK24591.1_5, PK18050.2, PK13455.1_3, PK22529.2, PK12317.1_2, PK29408.1, PK01269.4_2, PK02718.1_3, PK22529.1, PK29622.1_3, PK03286.1,
PK27157.1_3, PK25380.1, PK07600.1, PK00841.1_2, PK09733.1_2, PK17306.1, PK08811.2, PK00395.1, PK01044.1_4, PK21591.1_4, PK07317.2, PK02354.1_2, PK06579.1, PK01719.2, PK00052.1_3, PK19110.1_2, PK06295.1, PK05707.1_4, PK16220.1, PK09744.1_4, PK00713.2_2, PK11855.1, PK29449.1_2, PK20007.1, PK15596.1_6,
PK17376.1, PK29688.1_2, PK07958.1, PK12913.1, PK08430.1_2, PK10317.1_2, PK01969.2_2, PK22521.2, PK02674.1_2, PK01023.14_18, PK25946.1, PK28779.1, PK26507.1_2, PK16258.4, PK01840.1_2, PK13508.1_2, PK24732.1, PK19724.1_2, PK16462.1, PK05145.1_2, PK08738.1, PK28830.1, PK03261.1_4, PK12512.1, PK14998.1,
PK15750.1, PK04111.2_2, PK00309.1, PK00039.23, PK17021.1_3, PK13116.1, PK04091.1_2, PK02278.3_3, PK07262.1, PK10068.2, PK14265.1, PK03862.3, PK09326.2_5, PK12736.1, PK28333.1, PK09228.1_3, PK01993.2, PK04242.1_3, PK03308.2, PK18422.2, PK04362.3_3, PK07367.1_2, PK04222.2, PK14407.1_3, PK11761.1
